Vesicle trafficking > multi-pathway trafficking regulation
Beta vulgaris subsp. vulgaris, MapMan bin assignment (MapMan store resource 534)

Identifier: 22.5
Parent bin: Vesicle trafficking
Child terms with annotated genes: Vesicle trafficking > multi-pathway trafficking regulation > clathrin coated vesicle (CCV) machinery (48); Vesicle trafficking > multi-pathway trafficking regulation > vesicle tethering (104); Vesicle trafficking > multi-pathway trafficking regulation > target membrane fusion (58)

Vesicle trafficking > multi-pathway trafficking regulation > clathrin coated vesicle (CCV) machinery (48):
bv7_171840_enmu, bv6_149560_mhix, bv5_117740_dzme, bv6_143830_chfx, bv1_007740_rjks, bv6_146000_mafn, bv9_203560_tptz, bv4_096580_fscj, bv6_144280_imwf, bv5_106130_mjyo, bv9_221920_dsdt, bv5_100280_dsaz, bv2_023550_tcqi, bv9_210860_xydz, bv9_206830_rhgu, bv3_063920_ngxw, bv9_215600_fqzz, bv2_033020_rhdp, bv9_217350_aynq, bv2_024870_hqrx, bv9_216020_qsxi, bv8_193670_nfqz, bv4_080030_fqka, bv1_010040_qptx, bv4_078630_tspz,
bv5_103460_mmqz, bv6_130690_ccpm, bv6_143720_httu, bv8_198570_hrmf, bv6_148070_ijzy, bv4_091790_yywt, bv2_031790_pwcg, bv8_201210_jhaa, bv8_198010_iscp, bv6_149210_oyrw, bv2_030440_cnya, bv2_030410_grcc, bv8_198430_gxoc, bv9_203390_qkfx, bv5_112690_eqhh, bv2_047430_cfsi, bv8_183600_gqdf, bv4_093030_aecm, bv1_014450_rqru, bv6_128770_ymks, bv2_023970_urxy, bv4_093810_hqth, bv4_092800_qyxm

Vesicle trafficking > multi-pathway trafficking regulation > vesicle tethering (104):
- bv8_196470_rfhf
- bv5_103390_prkc
- bv8_196200_qjnt
- bv5_111440_pcpc
- bv9_211450_phhx
- bv4_093580_cxww
- bv_007960_yxjx
- bv7_162610_uszn
- bv2_025630_ghsd
- bv6_130790_koge
- bv9_220710_ipdk
- bv5_103960_xemt
- bv6_145030_umce
- bv2_046000_nrqg
- bv6_138500_pnhr
- bv9_208920_ueiu
- bv5_113210_iwck
- bv1_017560_qwhr
- bv9_211570_yucj
- bv6_136130_ciem
- bv5_121760_zmqi
- bv1_012410_pksz
- bv7_173130_kpec
- bv7_168870_cizj
- bv4_082180_zgyy
- bv2_029560_asen
- bv9_221540_dxpk
- bv3_057880_njpr
- bv3_059480_uiad
- bv4_086800_ejqk
- bv9_209260_snnj
- bv6_145160_ninj
- bv1_000470_gnit
- bv9_202230_wjfe
- bv4_091880_qpdc
- bv4_084640_hwfw
- bv5_111870_uskm
- bv7_180760_jqrg
- bv_008070_uqhx
- bv7_165260_nqcy
- bv5_109810_yqog
- bv7_176640_cxer
- bv3_066920_ngpq
- bv9_217600_ogiw
- bv4_087330_rqdh
- bv6_135510_gpuw
- bv2_030590_mryg
- bv6_154660_tgtg
- bv3_060830_mrqd
- bv3_051160_rkje
- bv3_050170_syzq
- bv_005650_tayg
- bv8_182270_tdej
- bv6_128740_ugqr
- bv4_086220_aswf
- bv1_002590_nyks
- bv2_031030_dptm
- bv_023650_okeg
- bv7_174980_axjd
- bv8_188900_kgzg
- bv8_199080_piqm
- bv3_065050_kqqm
- bv1_002170_cste
- bv9_221100_dgic
- bv5_110790_soxf
- bv9_209310_dsux
- bv9_225400_oecr
- bv5_121480_ccpo
- bv3_057910_ruxi
- bv5_126410_cetj
- bv8_198040_icon
- bv7_174450_prka
- bv_011480_ohdg
- bv9_208980_dywi
- bv6_139150_ytdd
- bv1_012390_utfq
- bv3_065810_mqqh
- bv2_025940_hmzu
- bv6_147190_zeke
- bv6_135100_ymzn
- bv2_045230_dzef
- bv4_085680_ocjg
- bv_041600_qxmo
- bv8_181210_fdgq
- bv9_211500_wxdt
- bv6_130170_xheg
- bv8_193890_egrq
- bv8_197260_srqr
- bv9_213830_oprt
- bv7_161380_zdnz
- bv6_132690_giiy
- bv7_159510_njiz
- bv5_105780_okuq
- bv5_105030_epem
- bv8_194410_ccyd
- bv9_203090_omzr
- bv8_183560_pofo
- bv1_003900_ixnx
- bv2_044550_piot
- bv6_145750_yatf
- bv2_031820_ftgj
- bv6_143370_zjmi
- bv7_179280_esqh
- bv9_219290_swah

Vesicle trafficking > multi-pathway trafficking regulation > target membrane fusion (58):
- bv1_004330_arou
- bv1_009770_zfme
- bv1_018720_ckug
- bv2_023630_jyxp
- bv2_024020_squd
- bv2_024510_geum
- bv2_029650_uzic
- bv2_030620_ydmx
- bv2_046190_dhgc
- bv3_049730_msxr
- bv3_051100_msua
- bv3_051800_ysmk
- bv3_056790_wkqi
- bv3_058600_qqfk
- bv3_059810_eges
- bv3_064020_jhch
- bv4_076580_uwtq
- bv4_079690_cmod
- bv4_080720_kgxf
- bv4_089310_kcsr
- bv4_096810_gsnr
- bv4_097340_kxzf
- bv5_102820_sdnn
- bv5_106840_jsnp
- bv5_108580_jypk
- bv5_109450_rngd
- bv5_113890_romz
- bv5_114280_idwm
- bv5_120810_yyzs
- bv5_124910_htdn
- bv6_128990_spfd
- bv6_133920_sqku
- bv6_136880_dejq
- bv6_138270_oasy
- bv6_146470_ehxw
- bv6_147610_hxmy
- bv6_153340_ryjy
- bv6_154190_txia
- bv7_157800_pmdo
- bv7_162350_hsrq
- bv7_164890_itqu
- bv7_165050_xztj
- bv7_167050_cteq
- bv7_170750_kjpj
- bv8_188830_jzeo
- bv8_193700_oayw
- bv8_195700_tazc
- bv8_197430_ynyc
- bv8_200170_jeew
- bv9_208130_euhx
- bv9_208390_ircr
- bv9_223240_wgen
- bv9_225470_ayzn
- bv_000340_yrnu
- bv_005240_zzjk
- bv_006590_dsgf
- bv_009660_gfes
- bv_035680_jxne
